Organism: Olea europaea
Source: MapMan bin assignment (PLAZA 5.0)

Genes assigned to this bin (2):
- Oeu003281.1
- Oeu039177.1

MapMan bin: Multi-process regulation > Programmed Cell Death (PCD) system > LSD-interacting PCD regulatory protein (GILP)
Identifier: 27.2.2
Parent bin: Multi-process regulation > Programmed Cell Death (PCD) system
